A KEGG organism pathway
Organism: Ruminiclostridium cellulolyticum (Prokaryotes > Bacteria > Clostridia > Ruminiclostridium)
Projected from a reference pathway through KEGG orthologs, so not all of it need apply to this organism.

## Reactions
2,4-Diamino-6-nitrotoluene <=> 2,4-Diamino-6-hydroxylaminotoluene (R08034, EC 1.12.99.6, 1.2.7.4). Catalysed by anaerobic carbon-monoxide dehydrogenase catalytic subunit: Ccel_0438, Ccel_2918; hydrogenase large subunit: Ccel_1071; hydrogenase small subunit: Ccel_1070.

The pathway described above: Nitrotoluene degradation - Ruminiclostridium cellulolyticum
KEGG pathway cce00633
Class: Metabolism > Xenobiotics biodegradation and metabolism
